S-adenosyl-L-methionine biosynthesis in Neolewinella marina

Class: Amino-acid biosynthesis. Proteins placed by automatic annotation (unreviewed entries).

Sub-pathway: S-adenosyl-L-methionine from L-methionine
Step 1 of 1: methionine adenosyltransferase (EC 2.5.1.6). Genes: metK (CGL56_01160, A0A2G0CIB2)
  L-methionine + ATP + H2O = S-adenosyl-L-methionine + phosphate + diphosphate [RHEA:21080]
